Urate degradation in Streptomyces nanshensis

Class: Purine metabolism. Proteins placed by automatic annotation (unreviewed entries).

Sub-pathway: (S)-allantoin from urate
Step 1 of 3: factor independent urate hydroxylase (EC 1.7.3.3). Genes: AN218_33130 (A0A1E7KF82), AN221_37065 (A0A1E7LI86)
  urate + O2 + H2O = 5-hydroxyisourate + H2O2 [RHEA:21368]
